Organism: Pan paniscus
Source: Rat Genome Database Pathway Ontology annotations
Evidence codes: ISO sequence orthology

Genes annotated directly: ISO from SMPDB (4):
ACE AGT AGTR1 REN

Pathway: moexipril pharmacodynamics pathway
The pathway of moexipril-target interaction and of the biochemical or physiological responses to drug. The drug is an ACE inhibitor used for the treatment of hypertension and congestive heart failure. Genetic variations can cause differences in the response of the organism to the drug.
Identifier: PW:0002165
Parent terms: is a ACE inhibitor pharmacodynamics pathway; is a moexipril drug pathway
